Glycogen biosynthesis in Couchioplanes caeruleus subsp. caeruleus

Class: Glycan biosynthesis. Proteins placed by automatic annotation (unreviewed entries).

Member: glucose-1-phosphate adenylyltransferase (EC 2.7.7.27). Genes: glgC (BG844_19455, A0A1K0GK73)
  alpha-D-glucose 1-phosphate + ATP + H(+) = ADP-alpha-D-glucose + diphosphate [RHEA:12120]
Member: maltokinase (EC 2.7.1.175). Genes: BG844_37475 (A0A1K0GF42)
  D-maltose + ATP = alpha-maltose 1-phosphate + ADP + H(+) [RHEA:31915]
Other members. Genes: glgB (BG844_37480, A0A1K0F9C7)
